LPS lipid A biosynthesis in Spiribacter curvatus

Class: Bacterial outer membrane biogenesis. Proteins placed by automatic annotation (unreviewed entries).

Member: UDP-N-acetylglucosamine diphosphorylase (EC 2.7.7.23); glucosamine-1-phosphate N-acetyltransferase (EC 2.3.1.157). Genes: glmU (SPICUR_09480, U5T5S4)
  N-acetyl-alpha-D-glucosamine 1-phosphate + UTP + H(+) = UDP-N-acetyl-alpha-D-glucosamine + diphosphate [RHEA:13509]
  alpha-D-glucosamine 1-phosphate + acetyl-CoA = N-acetyl-alpha-D-glucosamine 1-phosphate + CoA + H(+) [RHEA:13725]
Member: UDP-3-O-(3-hydroxymyristoyl)glucosamine N-acyltransferase (EC 2.3.1.191). Genes: lpxD (SPICUR_04960, U5T347)
  a UDP-3-O-[(3R)-3-hydroxyacyl]-alpha-D-glucosamine + a (3R)-hydroxyacyl-[ACP] = a UDP-2-N,3-O-bis[(3R)-3-hydroxyacyl]-alpha-D-glucosamine + holo-[ACP] + H(+) [RHEA:53836]
Member: lipid-A-disaccharide synthase (EC 2.4.1.182). Genes: lpxB (SPICUR_04945, U5T3U5)
  a lipid X + a UDP-2-N,3-O-bis[(3R)-3-hydroxyacyl]-alpha-D-glucosamine = a lipid A disaccharide + UDP + H(+) [RHEA:67828]
